A KEGG organism pathway
Organism: Streptomyces viridosporus (Prokaryotes > Bacteria > Actinomycetota > Streptomyces)
The steps and any description are KEGG's general ones. This genome's genes are matched to them by orthology.

Reaction sequence 1:
Step 1: Pyruvate => (S)-2-Acetolactate. (S)-2-Acetolactate + CO2 <=> 2 Pyruvate (R00226, EC 2.2.1.6). Catalysed by acetolactate synthase I/II/III large subunit: CP969_26655, CP969_14955; acetolactate synthase I/III small subunit: ilvN (CP969_26660).
Step 2: (S)-2-Acetolactate <=> 3-Hydroxy-3-methyl-2-oxobutanoic acid (R05071, EC 1.1.1.86). Catalysed by ketol-acid reductoisomerase: ilvC (CP969_26665).
Step 3: 3-Hydroxy-3-methyl-2-oxobutanoic acid <=> (R)-2,3-Dihydroxy-3-methylbutanoate. (R)-2,3-Dihydroxy-3-methylbutanoate + NADP+ <=> 3-Hydroxy-3-methyl-2-oxobutanoic acid + NADPH + H+ (R04440, EC 1.1.1.86). Catalysed by ketol-acid reductoisomerase: ilvC.
- Alternative to steps 2-3: (S)-2-Acetolactate => (R)-2,3-Dihydroxy-3-methylbutanoate. (R)-2,3-Dihydroxy-3-methylbutanoate + NADP+ <=> (S)-2-Acetolactate + NADPH + H+ (R04439, EC 1.1.1.86). Catalysed by ketol-acid reductoisomerase: ilvC.
Step 4: (R)-2,3-Dihydroxy-3-methylbutanoate => 3-Methyl-2-oxobutanoic acid. (R)-2,3-Dihydroxy-3-methylbutanoate <=> 3-Methyl-2-oxobutanoic acid + H2O (R04441, EC 4.2.1.9). Catalysed by dihydroxy-acid dehydratase: CP969_22010.
Step 5: 3-Methyl-2-oxobutanoic acid => L-Valine. L-Valine + 2-Oxoglutarate <=> 3-Methyl-2-oxobutanoic acid + L-Glutamate (R01214, EC 2.6.1.42). Catalysed by branched-chain amino acid aminotransferase: CP969_26705, CP969_08680.
Step 6: New starting compound: 2-Oxobutanoate => (S)-2-Aceto-2-hydroxybutanoate. Pyruvate + 2-Oxobutanoate <=> (S)-2-Aceto-2-hydroxybutanoate + CO2 (R08648, EC 2.2.1.6). Catalysed by acetolactate synthase I/II/III large subunit: CP969_26655, CP969_14955; acetolactate synthase I/III small subunit: ilvN.
Step 7: (S)-2-Aceto-2-hydroxybutanoate <=> (R)-3-Hydroxy-3-methyl-2-oxopentanoate (R05069, EC 1.1.1.86). Catalysed by ketol-acid reductoisomerase: ilvC.
Step 8: (R)-3-Hydroxy-3-methyl-2-oxopentanoate <=> (R)-2,3-Dihydroxy-3-methylpentanoate. (R)-2,3-Dihydroxy-3-methylpentanoate + NADP+ <=> (R)-3-Hydroxy-3-methyl-2-oxopentanoate + NADPH + H+ (R05068, EC 1.1.1.86). Catalysed by ketol-acid reductoisomerase: ilvC.
Step 9: (R)-2,3-Dihydroxy-3-methylpentanoate => (S)-3-Methyl-2-oxopentanoic acid. (R)-2,3-Dihydroxy-3-methylpentanoate <=> (S)-3-Methyl-2-oxopentanoic acid + H2O (R05070, EC 4.2.1.9). Catalysed by dihydroxy-acid dehydratase: CP969_22010.
Step 10: (S)-3-Methyl-2-oxopentanoic acid => L-Isoleucine. L-Isoleucine + 2-Oxoglutarate <=> (S)-3-Methyl-2-oxopentanoic acid + L-Glutamate (R02199, EC 2.6.1.42). Catalysed by branched-chain amino acid aminotransferase: CP969_26705, CP969_08680.

Reaction sequence 2:
Step 1: 3-Methyl-2-oxobutanoic acid + Acetyl-CoA => alpha-Isopropylmalate. alpha-Isopropylmalate + CoA <=> Acetyl-CoA + 3-Methyl-2-oxobutanoic acid + H2O (R01213, EC 2.3.3.13). Catalysed by 2-isopropylmalate synthase: CP969_26710, leuA (CP969_13750).
Step 2: alpha-Isopropylmalate <=> (2R,3S)-3-Isopropylmalate. alpha-Isopropylmalate <=> 2-Isopropylmaleate + H2O (R03968, EC 4.2.1.33). Catalysed by 3-isopropylmalate/(R)-2-methylmalate dehydratase large subunit: leuC (CP969_26840); 3-isopropylmalate/(R)-2-methylmalate dehydratase small subunit: leuD (CP969_26845). Then: (2R,3S)-3-Isopropylmalate <=> 2-Isopropylmaleate + H2O (R04001, EC 4.2.1.33). Catalysed by 3-isopropylmalate/(R)-2-methylmalate dehydratase large subunit: leuC; 3-isopropylmalate/(R)-2-methylmalate dehydratase small subunit: leuD.
Step 3: (2R,3S)-3-Isopropylmalate => 4-Methyl-2-oxopentanoate. (2R,3S)-3-Isopropylmalate + NAD+ <=> (2S)-2-Isopropyl-3-oxosuccinate + NADH + H+ (R04426, EC 1.1.1.85). Catalysed by 3-isopropylmalate dehydrogenase: CP969_26700. Then: 4-Methyl-2-oxopentanoate + CO2 <=> (2S)-2-Isopropyl-3-oxosuccinate (R01652). Non-enzymatic.

Reaction sequence 3 (genes listed for only part of it):
Step 1: Pyruvate => (R)-2-Methylmalate. Reaction R07399. No gene is listed for this step.
Step 2: (R)-2-Methylmalate => 2-Methylmaleate. (R)-2-Methylmalate <=> 2-Methylmaleate + H2O (R03896, EC 4.2.1.35). Catalysed by 3-isopropylmalate/(R)-2-methylmalate dehydratase large subunit: leuC; 3-isopropylmalate/(R)-2-methylmalate dehydratase small subunit: leuD.
Step 3: 2-Methylmaleate => D-erythro-3-Methylmalate. 2-Methylmaleate + H2O <=> D-erythro-3-Methylmalate (R03898, EC 4.2.1.35). Catalysed by 3-isopropylmalate/(R)-2-methylmalate dehydratase large subunit: leuC; 3-isopropylmalate/(R)-2-methylmalate dehydratase small subunit: leuD.
Step 4: D-erythro-3-Methylmalate => 2-Oxobutanoate. 2-Oxobutanoate + CO2 + NADH + H+ <=> D-erythro-3-Methylmalate + NAD+ (R00994, EC 1.1.1.85). Catalysed by 3-isopropylmalate dehydrogenase: CP969_26700.

Further reactions:
- L-Threonine => 2-Oxobutanoate. L-Threonine <=> 2-Oxobutanoate + Ammonia (R00996, EC 4.3.1.19). Catalysed by threonine dehydratase: CP969_24360, CP969_05605, CP969_06345.
- 3-Methyl-2-oxobutanoic acid <=> L-Valine. L-Valine + Pyruvate <=> 3-Methyl-2-oxobutanoic acid + L-Alanine (R01215, EC 2.6.1.66). Catalysed by alanine-synthesizing transaminase: CP969_24530, CP969_30310.
- L-Leucine <=> 4-Methyl-2-oxopentanoate. L-Leucine + 2-Oxoglutarate <=> 4-Methyl-2-oxopentanoate + L-Glutamate (R01090, EC 2.6.1.42). Catalysed by branched-chain amino acid aminotransferase: CP969_26705, CP969_08680.

The pathway described above: Valine, leucine and isoleucine biosynthesis - Streptomyces viridosporus
KEGG pathway svd00290
Class: Metabolism > Amino acid metabolism

Modules complete in this genome:
- Valine/isoleucine biosynthesis, pyruvate => valine / 2-oxobutanoate => isoleucine (M00019)
- Isoleucine biosynthesis, threonine => 2-oxobutanoate => isoleucine (M00570)
- Leucine biosynthesis, 2-oxoisovalerate => 2-oxoisocaproate (M00432)
